Organism: Carica papaya
Source: MapMan bin assignment (PLAZA 5.0)

Genes assigned to this bin (3):
- Cpa.g.sc209.28
- Cpa.g.sc36.166
- Cpa.g.sc55.81

MapMan bin: Protein biosynthesis > ribosome biogenesis > small ribosomal subunit (SSU) > SSU proteome > component RPS6
Identifier: 17.1.3.1.7
Parent bin: Protein biosynthesis > ribosome biogenesis > small ribosomal subunit (SSU) > SSU proteome
